A KEGG organism pathway
Organism: Ehrlichia muris (Prokaryotes > Bacteria > Alphaproteobacteria > Ehrlichia)
Genes are placed on KEGG's reference pathway by orthology. The organism may not use every step.

[Reaction sequence 1 (genes listed for only part of it)]
(1) D-Glyceraldehyde 3-phosphate + Pyruvate <=> 1-Deoxy-D-xylulose 5-phosphate. Reaction R05636. No gene is listed for this step.
(2) 1-Deoxy-D-xylulose 5-phosphate => 2-C-Methyl-D-erythritol 4-phosphate. 2-C-Methyl-D-erythritol 4-phosphate + NADP+ <=> 1-Deoxy-D-xylulose 5-phosphate + NADPH + H+ (R05688, EC 1.1.1.267). Catalysed by 1-deoxy-D-xylulose-5-phosphate reductoisomerase: EMUR_02490.
(3) 2-C-Methyl-D-erythritol 4-phosphate => 4-(Cytidine 5'-diphospho)-2-C-methyl-D-erythritol. 2-C-Methyl-D-erythritol 4-phosphate + CTP <=> 4-(Cytidine 5'-diphospho)-2-C-methyl-D-erythritol + Diphosphate (R05633, EC 2.7.7.60). Catalysed by 2-C-methyl-D-erythritol 4-phosphate cytidylyltransferase: EMUR_00455.
(4) 4-(Cytidine 5'-diphospho)-2-C-methyl-D-erythritol => 2-Phospho-4-(cytidine 5'-diphospho)-2-C-methyl-D-erythritol. 4-(Cytidine 5'-diphospho)-2-C-methyl-D-erythritol + ATP <=> 2-Phospho-4-(cytidine 5'-diphospho)-2-C-methyl-D-erythritol + ADP (R05634, EC 2.7.1.148). Catalysed by 4-diphosphocytidyl-2-C-methyl-D-erythritol kinase: EMUR_01630.
(5) 2-Phospho-4-(cytidine 5'-diphospho)-2-C-methyl-D-erythritol => 2-C-Methyl-D-erythritol 2,4-cyclodiphosphate. 2-Phospho-4-(cytidine 5'-diphospho)-2-C-methyl-D-erythritol <=> 2-C-Methyl-D-erythritol 2,4-cyclodiphosphate + CMP (R05637, EC 4.6.1.12). Catalysed by 2-C-methyl-D-erythritol 2,4-cyclodiphosphate synthase: EMUR_00450.
(6) 2-C-Methyl-D-erythritol 2,4-cyclodiphosphate => 1-Hydroxy-2-methyl-2-butenyl 4-diphosphate. 2-C-Methyl-D-erythritol 2,4-cyclodiphosphate + 2 Reduced ferredoxin <=> 1-Hydroxy-2-methyl-2-butenyl 4-diphosphate + H2O + 2 Oxidized ferredoxin (R08689, EC 1.17.7.1). Catalysed by (E)-4-hydroxy-3-methylbut-2-enyl-diphosphate synthase: ispG (EMUR_02480). Alternatively: 1-Hydroxy-2-methyl-2-butenyl 4-diphosphate + H2O + Oxidized flavodoxin <=> 2-C-Methyl-D-erythritol 2,4-cyclodiphosphate + Reduced flavodoxin (R10859, EC 1.17.7.3). Catalysed by (E)-4-hydroxy-3-methylbut-2-enyl-diphosphate synthase: ispG.
(7) 1-Hydroxy-2-methyl-2-butenyl 4-diphosphate => Isopentenyl diphosphate. 1-Hydroxy-2-methyl-2-butenyl 4-diphosphate + 2 Reduced ferredoxin + 2 H+ <=> Isopentenyl diphosphate + 2 Oxidized ferredoxin + H2O (R05884, EC 1.17.7.4). Catalysed by 4-hydroxy-3-methylbut-2-en-1-yl diphosphate reductase: EMUR_02760.
(8) Isopentenyl diphosphate <=> Dimethylallyl diphosphate. Reaction R01123. No gene is listed for this step.

[Reaction sequence 2 (genes listed for only part of it)]
(1) Dimethylallyl diphosphate + Isopentenyl diphosphate => Geranyl diphosphate. Dimethylallyl diphosphate + Isopentenyl diphosphate <=> Diphosphate + Geranyl diphosphate (R01658, EC 2.5.1.1). Catalysed by farnesyl diphosphate synthase: EMUR_02985.
(2) Geranyl diphosphate + Isopentenyl diphosphate => trans,trans-Farnesyl diphosphate. Geranyl diphosphate + Isopentenyl diphosphate <=> Diphosphate + trans,trans-Farnesyl diphosphate (R02003, EC 2.5.1.10). Catalysed by farnesyl diphosphate synthase: EMUR_02985.
(3) trans,trans-Farnesyl diphosphate + Isopentenyl diphosphate => Geranylgeranyl diphosphate. Reaction R02061. No gene is listed for this step.

[Further reactions]
* 1-Hydroxy-2-methyl-2-butenyl 4-diphosphate => Dimethylallyl diphosphate. Dimethylallyl diphosphate + 2 Oxidized ferredoxin + H2O <=> 1-Hydroxy-2-methyl-2-butenyl 4-diphosphate + 2 Reduced ferredoxin + 2 H+ (R08210, EC 1.17.7.4). Catalysed by 4-hydroxy-3-methylbut-2-en-1-yl diphosphate reductase: EMUR_02760.
* trans,trans-Farnesyl diphosphate => all-trans-Octaprenyl diphosphate. trans,trans-Farnesyl diphosphate + 5 Isopentenyl diphosphate <=> all-trans-Octaprenyl diphosphate + 5 Diphosphate (R09248, EC 2.5.1.90). Catalysed by octaprenyl-diphosphate synthase: EMUR_00220.

Name of this pathway: Terpenoid backbone biosynthesis - Ehrlichia muris
KEGG pathway emr00900
Class: Metabolism > Metabolism of terpenoids and polyketides
